Ubiquinone biosynthesis in Nitrosococcus oceani ATCC 19707

Class: Cofactor biosynthesis. Proteins placed by automatic annotation (unreviewed entries).

Member: 2-methoxy-6-polyprenyl-1,4-benzoquinol methylase (EC 2.1.1.201); demethylmenaquinone methyltransferase (EC 2.1.1.163). Genes: ubiE (Noc_2343, Q3J8P5)
  a 2-methoxy-6-(all-trans-polyprenyl)benzene-1,4-diol + S-adenosyl-L-methionine = a 5-methoxy-2-methyl-3-(all-trans-polyprenyl)benzene-1,4-diol + S-adenosyl-L-homocysteine + H(+) [RHEA:28286]
  a 2-demethylmenaquinol + S-adenosyl-L-methionine = a menaquinol + S-adenosyl-L-homocysteine + H(+) [RHEA:42640]
Other members. Genes: Noc_2581 (Q3J812), Noc_2580 (Q3J813), ubiB (Noc_2345, Q3J8P3), ubiJ (Noc_2344, Q3J8P4), ubiK (Noc_2004, Q3J9N0)
